Organism: Avicennia marina
Source: MapMan bin assignment (PLAZA 5.0)

N-linked (48):
MSTRG.10610, MSTRG.10801, MSTRG.10825, MSTRG.10888, MSTRG.11343, MSTRG.12178, MSTRG.12661, MSTRG.12804, MSTRG.12867, MSTRG.13007, MSTRG.14647, MSTRG.15259, MSTRG.1537, MSTRG.16212, MSTRG.16737, MSTRG.16792, MSTRG.16797, MSTRG.16879, MSTRG.17414, MSTRG.17529, MSTRG.17776, MSTRG.19014, MSTRG.19085, MSTRG.19946, MSTRG.20674,
MSTRG.21485, MSTRG.23557, MSTRG.23567, MSTRG.23976, MSTRG.25004, MSTRG.26113, MSTRG.26143, MSTRG.303, MSTRG.3199, MSTRG.4319, MSTRG.4959, MSTRG.4994, MSTRG.6445, MSTRG.6706, MSTRG.705, MSTRG.7797, MSTRG.7991, MSTRG.8141, MSTRG.8242, MSTRG.8940, MSTRG.9233, MSTRG.978, MSTRG.999

O-linked (24):
MSTRG.11409, MSTRG.11597, MSTRG.14817, MSTRG.16271, MSTRG.16334, MSTRG.1730, MSTRG.1734, MSTRG.1826, MSTRG.18460, MSTRG.19276, MSTRG.20104, MSTRG.20513, MSTRG.21347, MSTRG.23066, MSTRG.24299, MSTRG.25156, MSTRG.25746, MSTRG.27053, MSTRG.4272, MSTRG.5069, MSTRG.656, MSTRG.7842, MSTRG.9652, MSTRG.9774

MapMan bin: Protein modification > glycosylation
Identifier: 18.1
Parent bin: Protein modification
Child terms with annotated genes: Protein modification > glycosylation > N-linked glycosylation (48); Protein modification > glycosylation > O-linked glycosylation (24)
